Purine catabolism in Neisseria mucosa C102
Subsystem of AGORA2 Neisseria mucosa C102, a genome-scale metabolic model of Neisseria mucosa C102, version 2.01. It holds 9 reactions and 12 genes.
Reactions are grouped by the subsystem they have in other AGORA2 strains.

1. 5aizc decarboxylase (5AIZCDC), EC 4.1.1.21
   5-amino-1-(5-phospho-D-ribosyl)imidazole-4-carboxylate + H+ -> 5-amino-1-(5-phospho-D-ribosyl)imidazole + CO2  (cytoplasm)
   Genes: (HMPREF0604_RS04140 and HMPREF0604_RS02775) or HMPREF0604_RS04140 or HMPREF0604_RS02775

2. 5-Hydroxyisourate amidohydrolase (5HISAH)
   5-Hydroxyisourate + H2O <-> 5-Hydroxy-2-oxo-4-ureido-2,5-dihydro-1H-imidazole-5-carboxylate + H+  (cytoplasm)
   Genes: WP_003745942.1 or HMPREF0604_RS01140

3. Adenosine Deaminase (ADA), EC 3.5.4.4
   Adenosine + H2O + H+ -> Inosine + Ammonium  (cytoplasm)
   Genes: WP_003746493.1 or HMPREF0604_RS02670

4. Purine-Nucleoside Phosphorylase (Inosine) (PUNP5), EC 2.4.2.1, 2.4.2.15
   Inosine + phosphate <-> Hypoxanthine + alpha-D-Ribose 1-phosphate  (cytoplasm)
   Genes: WP_036493742.1

5. Purine-Nucleoside Phosphorylase (Guanosine) (PUNP3), EC 2.4.2.1, 2.4.2.15
   Guanosine + phosphate <-> Guanine + alpha-D-Ribose 1-phosphate  (cytoplasm)
   Genes: WP_036493742.1

6. Guanine Deaminase (GUAD), EC 3.5.4.3
   Guanine + H2O + H+ -> Ammonium + Xanthine  (cytoplasm)
   Genes: HMPREF0604_RS02670 or WP_003746493.1

7. Xanthine hydrolysis (XNTHNH)
   H2O + Xanthine <-> 5-Ureido-4-imidazole carboxylate + H+  (cytoplasm)
   Genes: HMPREF0604_RS07245 or WP_003748293.1

8. xanthine phosphoribosyltransferase (XPPT), EC 2.4.2.22, 2.4.2.8
   5-Phospho-alpha-D-ribose 1-diphosphate + Xanthine -> Diphosphate + Xanthosine 5-phosphate  (cytoplasm)
   Genes: WP_003747943.1 or HMPREF0604_RS06320 or HMPREF0604_RS08855

9. N-Formiminoglycine hydroxylase (FGLYH)
   N-Formimidoylglycine <-> 4-Imidazolone + H2O + H+  (cytoplasm)
   Genes: WP_003748293.1 or HMPREF0604_RS07245

Genes: HMPREF0604_RS04140, HMPREF0604_RS02775, WP_003745942.1, HMPREF0604_RS01140, WP_003746493.1, HMPREF0604_RS02670, WP_003748293.1, HMPREF0604_RS07245, WP_036493742.1, WP_003747943.1, HMPREF0604_RS06320, HMPREF0604_RS08855